# Protein modification > phosphorylation > TKL protein kinase superfamily > G-Lectin protein kinase families

Organism: Olea europaea
Source: MapMan bin assignment (PLAZA 5.0)

Protein modification > phosphorylation > TKL protein kinase superfamily > G-Lectin protein kinase families > protein kinase (SD-1) (45):
- Oeu005642.1
- Oeu006774.1
- Oeu006776.1
- Oeu006777.1
- Oeu006778.2
- Oeu006780.4
- Oeu016140.2
- Oeu017558.1
- Oeu019382.1
- Oeu019392.1
- Oeu025470.3
- Oeu025480.1
- Oeu027997.1
- Oeu029416.2
- Oeu029434.1
- Oeu029797.1
- Oeu037307.1
- Oeu038201.1
- Oeu050146.1
- Oeu050586.1
- Oeu050590.1
- Oeu050592.1
- Oeu050593.1
- Oeu052321.2
- Oeu055695.3
- Oeu055704.1
- Oeu055705.1
- Oeu055707.1
- Oeu055714.1
- Oeu055720.1
- Oeu055725.1
- Oeu055732.2
- Oeu055734.1
- Oeu055735.1
- Oeu055738.1
- Oeu055739.1
- Oeu055855.1
- Oeu058151.2
- Oeu058153.1
- Oeu058156.1
- Oeu058163.1
- Oeu061257.1
- Oeu061270.1
- Oeu061271.1
- Oeu064530.2

Protein modification > phosphorylation > TKL protein kinase superfamily > G-Lectin protein kinase families > protein kinase (SD-2) (16):
Oeu001098.1, Oeu001393.1, Oeu001399.1, Oeu001844.1, Oeu009282.1, Oeu022845.1, Oeu030083.1, Oeu033156.1, Oeu034485.1, Oeu037476.1, Oeu039596.1, Oeu042702.4, Oeu050893.3, Oeu051866.1, Oeu053142.1, Oeu057298.2

Identifier: 18.4.1.24
Parent bin: Protein modification > phosphorylation > TKL protein kinase superfamily
Child terms with annotated genes: Protein modification > phosphorylation > TKL protein kinase superfamily > G-Lectin protein kinase families > protein kinase (SD-1) (45); Protein modification > phosphorylation > TKL protein kinase superfamily > G-Lectin protein kinase families > protein kinase (SD-2) (16)
